Phosphatidylserine biosynthesis in Furnarius figulus

Class: Phospholipid metabolism. Proteins placed by automatic annotation (unreviewed entries).

Member: L-serine-phosphatidylethanolamine phosphatidyltransferase (EC 2.7.8.29). Genes: Ptdss1 (FURFIG_R07240, A0A7K5BF33)
  a 1,2-diacyl-sn-glycero-3-phosphoethanolamine + L-serine = a 1,2-diacyl-sn-glycero-3-phospho-L-serine + ethanolamine [RHEA:27606]
  1-(1Z-octadecenyl)-2-(9Z-octadecenoyl)-sn-glycero-3-phosphoethanolamine + L-serine = 1-(1Z-octadecenyl)-2-(9Z-octadecenoyl)-sn-glycero-3-phospho-L-serine + ethanolamine [RHEA:41600]
  1-(1Z-octadecenyl)-2-(4Z,7Z,10Z,13Z,16Z,19Z-docosahexaenoyl)-sn-glycero-3-phosphoethanolamine + L-serine = 1-(1Z-octadecenyl)-2-(4Z,7Z,10Z,13Z,16Z,19Z-docosahexaenoyl)-sn-glycero-3-phospho-L-serine + ethanolamine [RHEA:41496]
  1-hexadecanoyl-2-(9Z-octadecenoyl)-sn-glycero-3-phosphoethanolamine + L-serine = 1-hexadecanoyl-2-(9Z-octadecenoyl)-sn-glycero-3-phospho-L-serine + ethanolamine [RHEA:41484]
  1-octadecanoyl-2-(5Z,8Z,11Z,14Z)-eicosatetraenoyl-sn-glycero-3-phosphoethanolamine + L-serine = 1-octadecanoyl-2-(5Z,8Z,11Z,14Z)-eicosatetraenoyl-sn-glycero-3-phosphoserine + ethanolamine [RHEA:41500]
  1-(1Z-octadecenyl)-2-(5Z,8Z,11Z,14Z- eicosatetraenoyl)-sn-glycero-3-phosphoethanolamine + L-serine = 1-(1Z-octadecenyl)-2-(5Z,8Z,11Z,14Z-eicosatetraenoyl)-sn-glycero-3-phospho-L-serine + ethanolamine [RHEA:41604]
  1-octadecanoyl-2-(9Z-octadecenoyl)-sn-glycero-3-phosphoethanolamine + L-serine = 1-octadecanoyl-2-(9Z-octadecenoyl)-sn-glycero-3-phospho-L-serine + ethanolamine [RHEA:40795]
  1-hexadecanoyl-2-(4Z,7Z,10Z,13Z,16Z,19Z-docosahexaenoyl)-sn-glycero-3-phosphoethanolamine + L-serine = 1-hexadecanoyl-2-(4Z,7Z,10Z,13Z,16Z,19Z-docosahexaenoyl)-sn-glycero-3-phosphoserine + ethanolamine [RHEA:41488]
  1-octadecanoyl-2-(4Z,7Z,10Z,13Z,16Z,19Z-docosahexaenoyl)-sn-glycero-3-phosphoethanolamine + L-serine = 1-octadecanoyl-2-(4Z,7Z,10Z,13Z,16Z,19Z-docosahexaenoyl)-sn-glycero-3-phosphoserine + ethanolamine [RHEA:41492]
